DTDP-L-rhamnose biosynthesis in Vibrio pectenicida

Class: Carbohydrate biosynthesis. Proteins placed by automatic annotation (unreviewed entries).

Member: dTDP-4-dehydrorhamnose 3,5-epimerase (EC 5.1.3.13). Genes: rfbC (EJA03_18175, A0A3R9FM55)
  dTDP-4-dehydro-6-deoxy-alpha-D-glucose = dTDP-4-dehydro-beta-L-rhamnose [RHEA:16969]
Member: dTDP-4-dehydrorhamnose reductase (EC 1.1.1.133). Genes: rfbD (EJA03_18180, A0A3R9KZL8)
  dTDP-beta-L-rhamnose + NADP(+) = dTDP-4-dehydro-beta-L-rhamnose + NADPH + H(+) [RHEA:21796]
